AMP biosynthesis via de novo pathway in Lacrimispora celerecrescens

Class: Purine metabolism. Proteins placed by automatic annotation (unreviewed entries).

Sub-pathway: AMP from IMP
Step 1 of 2: adenylosuccinate synthase (EC 6.3.4.4). Genes: purA (IO98_15910, A0A084JKG9)
  IMP + L-aspartate + GTP = N(6)-(1,2-dicarboxyethyl)-AMP + GDP + phosphate + 2 H(+) [RHEA:15753]
Step 2 of 2: adenylosuccinate lyase (EC 4.3.2.2). Genes: IO98_15920 (A0A084JKH1)
  (2S)-2-[5-amino-1-(5-phospho-beta-D-ribosyl)imidazole-4-carboxamido]succinate = 5-amino-1-(5-phospho-beta-D-ribosyl)imidazole-4-carboxamide + fumarate [RHEA:23920]
  N(6)-(1,2-dicarboxyethyl)-AMP = fumarate + AMP [RHEA:16853]
